Chaetoceros_gracilis (zimmermann-kogadeeva-group/Practical_Metabolic_modelling): Valine leucine and isoleucine degradation
Organism: Chaetoceros neogracilis
8 reactions and 2 genes.
The model file names no subsystems; reactions are grouped by the subsystem or pathway that their identifiers have in BiGG, VMH, KEGG or MetaCyc, so a group may be only a fragment of its pathway.

1. S_2_methylbutanoyl_CoA: 23_oxidoreductase
   2-Methylbutanoyl-CoA + FAD, oxidized → Trans-2-Methylbut-2-enoyl-CoA + FADH2, reduced  (cytosol)

2. Enoyl-coa hydratase, 3-Hydroxy-2-methylbutyryl-CoA forming, EC 4.2.1.17
   Trans-2-Methylbut-2-enoyl-CoA + H2O ⇌ (S)-3-Hydroxy-2-methylbutyryl-CoA  (cytosol)
   Genes: g3848_t1 or g7884_t1

3. 2S3S_3_hydroxy_2_methylbutanoyl_CoA:NAD oxidoreductase
   (S)-3-Hydroxy-2-methylbutyryl-CoA + NAD+ ⇌ 2-Methyl-3-acetoacetyl-CoA + NADH + H+  (cytosol)

4. 2-Methylacetyl-CoA thiolase, EC 2.3.1.16, 2.3.1.9
   2-Methyl-3-acetoacetyl-CoA + CoA ⇌ Propanoyl-CoA + Acetyl-CoA  (cytosol)

5. 2-methylacyl-coa dehydrogenase, 2-Methylprop-2-enoyl-CoA forming
   Isobutyryl-CoA + FAD, oxidized → 2-Methylprop-2-enoyl-CoA + FADH2, reduced  (cytosol)

6. 2-Methylprop-2-enoyl-CoA hydratase
   2-Methylprop-2-enoyl-CoA + H2O ⇌ S 3 Hydroxyisobutyryl CoA  (cytosol)

7. 3-hydroxyisobutyryl-coa hydrolase, mitochondrial, EC 3.1.2.4
   H2O + S 3 Hydroxyisobutyryl CoA → (S)-3-Hydroxyisobutyrate + CoA + H+  (cytosol)

8. 3_Hydroxy_2_methylpropanoate:NAD oxidoreductase, EC 1.1.1.31, 1.1.1.35
   NAD+ + (S)-3-Hydroxyisobutyrate ⇌ 2-Methyl-3-oxopropanoate + NADH + H+  (cytosol)